mRNA surveillance pathway - Myotis brandtii (Brandt's bat)
KEGG pathway myb03015
Organism: Myotis brandtii (Brandt's bat) (Eukaryotes > Animals > Mammals > Chiroptera)
Genes are placed on KEGG's reference pathway by orthology. The organism may not use every step.
Class: Genetic Information Processing > Translation

[Interactions and regulation (reference wiring, genes placed by orthology)]
NCBP1 binds NCBP2 and UPF1.
NUDT21/102240360 [NUDT21]/102246151 [NUDT21] binds CPSF7/CPSF6/102241108 [CPSF6_7].
CLP1/102240760 [CLP1] binds PCF11/102259861 [PCF11].
The complex of FIP1L1 + CPSF3 + CPSF2 + CPSF1 + CPSF4/CPSF4L binds the complex of WDR33 + WDR82 + PPP1CC group (PPP1CC, PPP1CA, PPP1CB, 102253559 [PPP1C]) + SSU72 group (SSU72, 102248276 [SSU72], 102254690 [SSU72], 102261660 [SSU72], 102261904 [SSU72]).
NXF3 group (NXF3, NXF1, 102239683 [NXF], 102258513 [NXF], 102259387 [NXF], 102263795 [NXF]) binds NXT1/NXT2.
SYMPK binds the complex of CSTF1/102248774 [CSTF1] + CSTF2/CSTF2T/102262249 [CSTF2] + CSTF3.
MSI1/MSI2/DAZAP1 binds PABPC5 group (PABPC5, PABPC4L, PABPC4, PABPC1, PABPC1L, 102243430 [PABPC], 102247709 [PABPC]).
ETF1 binds the complex of UPF1 + UPF2 + UPF3B/UPF3A.
The complex of UPF1 + UPF2 + UPF3B/UPF3A binds GSPT2/GSPT1/102249803 [ERF3].
GSPT2/GSPT1/102249803 [ERF3] binds PABPC5 group.
SMG1 binds PPP2CA group (PPP2CA, PPP2CB, PPP2R1B, PPP2R1A, PPP2R2A, PPP2R2B, PPP2R2C, PPP2R2D, PPP2R3A, PPP2R3C, PPP2R5C, PPP2R5A, PPP2R5E, PPP2R5B, PPP2R5D, 106725200 [PPP2R3]) and SMG7.
SMG1 activates UPF1 by phosphorylation and binding.
SMG7 binds SMG5 and UPF1.
SMG5 binds UPF1.
PPP2CA group binds SMG5 and SMG6.
SMG6 binds UPF1.
HBS1L binds PELO.

[Genes]
RNMT (102243455): RNA guanine-7 methyltransferase [K00565; EC 2.1.1.56]
ETF1 (102259562): eukaryotic translation termination factor 1 [K03265]
102249803: eukaryotic peptide chain release factor GTP-binding subunit ERF3A-like [K03267]
GSPT2 (102257473): G1 to S phase transition 2 [K03267]
GSPT1 (102264140): G1 to S phase transition 1 [K03267]
PPP2R1B (102254517): protein phosphatase 2 scaffold subunit Abeta [K03456]
PPP2R1A (102262643): protein phosphatase 2 scaffold subunit Aalpha [K03456]
PPP2R2A (102238990): protein phosphatase 2 regulatory subunit Balpha [K04354]
PPP2R2B (102240425): protein phosphatase 2 regulatory subunit Bbeta [K04354]
PPP2R2C (102243537): protein phosphatase 2 regulatory subunit Bgamma [K04354]
PPP2R2D (102254637): protein phosphatase 2 regulatory subunit Bdelta [K04354]
PPP2CA (102246010): protein phosphatase 2 catalytic subunit alpha [K04382; EC 3.1.3.16]
PPP2CB (102255371): protein phosphatase 2 catalytic subunit beta [K04382; EC 3.1.3.16]
SYMPK (102248403): symplekin [K06100]
PPP1CC (102239740): protein phosphatase 1 catalytic subunit gamma [K06269; EC 3.1.3.16]
PPP1CA (102244214): protein phosphatase 1 catalytic subunit alpha [K06269; EC 3.1.3.16]
PPP1CB (102248545): protein phosphatase 1 catalytic subunit beta [K06269; EC 3.1.3.16]
102253559: serine/threonine-protein phosphatase PP1-gamma catalytic subunit [K06269; EC 3.1.3.16]
PELO (102247465): pelota homolog (Drosophila) [K06965]
SMG1 (102249244): SMG1, nonsense mediated mRNA decay associated PI3K related kinase [K08873; EC 2.7.11.1]
SMG6 (102247118): SMG6, nonsense mediated mRNA decay factor [K11124; EC 3.1.-.-]
SMG5 (102240128): SMG5, nonsense mediated mRNA decay factor [K11125]
PPP2R3A (102240816): protein phosphatase 2 regulatory subunit B''alpha [K11583]
PPP2R3C (102248512): protein phosphatase 2 regulatory subunit B''gamma [K11583]
106725200: serine\/threonine-protein phosphatase 2A regulatory subunit B'' subunit beta-like [K11583]
PPP2R5C (102239026): protein phosphatase 2 regulatory subunit B'gamma [K11584]
PPP2R5A (102241218): protein phosphatase 2 regulatory subunit B'alpha [K11584]
PPP2R5E (102242374): protein phosphatase 2 regulatory subunit B'epsilon [K11584]
PPP2R5B (102244211): protein phosphatase 2 regulatory subunit B'beta [K11584]
PPP2R5D (102249194): protein phosphatase 2 regulatory subunit B'delta [K11584]
DDX39B (102249384): DExD-box helicase 39B [K12812; EC 5.6.2.7]
ACIN1 (102254655): apoptotic chromatin condensation inducer 1 [K12875]
102249642: RNA-binding protein 8A-like [K12876]
RBM8A (102259389): RNA binding motif protein 8A [K12876]
102262492: RNA-binding protein 8A-like [K12876]
MAGOHB (102258528): mago homolog B, exon junction complex core component [K12877]
MAGOH (102259745): mago homolog, exon junction complex core component [K12877]
102239713: THO complex subunit 4 [K12881]
ALYREF (102247725): Aly/REF export factor [K12881]
102253817: THO complex subunit 4 [K12881]
102263097: THO complex subunit 4 [K12881]
102263396: THO complex subunit 4 [K12881]
NCBP1 (102240142): nuclear cap binding protein subunit 1 [K12882]
NCBP2 (102250745): nuclear cap binding protein subunit 2 [K12883]
EIF4A3 (102261425): eukaryotic translation initiation factor 4A3 [K13025; EC 5.6.2.7]
FUS (102240997): FUS RNA binding protein [K13098]
PNN (102261107): pinin, desmosome associated protein [K13114]
PABPC5 (102242822): poly(A) binding protein cytoplasmic 5 [K13126]
102243430: polyadenylate-binding protein 1-like 2 [K13126]
102247709: polyadenylate-binding protein 1 [K13126]
PABPC4L (102251163): poly(A) binding protein cytoplasmic 4 like [K13126]
PABPC4 (102251716): poly(A) binding protein cytoplasmic 4 [K13126]
PABPC1 (102254736): poly(A) binding protein cytoplasmic 1 [K13126]
PABPC1L (102261382): poly(A) binding protein cytoplasmic 1 like [K13126]
SRRM1 (102246871): serine and arginine repetitive matrix 1 [K13171]
RNGTT (102249374): RNA guanylyltransferase and 5'-phosphatase [K13917; EC 2.7.7.50, 3.6.1.74]
NXF3 (102239377): nuclear RNA export factor 3 [K14284]
102239683: nuclear RNA export factor 2 [K14284]
NXF1 (102256432): nuclear RNA export factor 1 [K14284]
102258513: nuclear RNA export factor 2 [K14284]
102259387: nuclear RNA export factor 2 [K14284]
102263795: nuclear RNA export factor 2-like [K14284]
NXT1 (102240474): nuclear transport factor 2 like export factor 1 [K14285]
NXT2 (102240824): nuclear transport factor 2 like export factor 2 [K14285]
102253527: partner of Y14 and mago-like [K14294]
102253835: partner of Y14 and mago [K14294]
CASC3 (102247907): cancer susceptibility candidate 3 [K14323]
102260368: histone deacetylase complex subunit SAP18-like [K14324]
SAP18 (102263062): Sin3A associated protein 18 [K14324]
RNPS1 (102258718): RNA binding protein with serine rich domain 1 [K14325]
UPF1 (102256312): UPF1, RNA helicase and ATPase [K14326; EC 5.6.2.5, 5.6.2.3]
UPF2 (102255117): UPF2 regulator of nonsense transcripts homolog (yeast) [K14327]
UPF3B (102252944): UPF3 regulator of nonsense transcripts homolog B (yeast) [K14328]
UPF3A (102260941): UPF3 regulator of nonsense transcripts homolog A (yeast) [K14328]
PAPOLA (102247943): poly(A) polymerase alpha [K14376; EC 2.7.7.19]
PAPOLB (102255131): poly(A) polymerase beta [K14376; EC 2.7.7.19]
PAPOLG (102260295): poly(A) polymerase gamma [K14376; EC 2.7.7.19]
102245535: polyadenylate-binding protein 2 [K14396]
PABPN1 (102251980): polyadenylate-binding protein 2 [K14396]
102240360: cleavage and polyadenylation specificity factor subunit 5 [K14397]
NUDT21 (102241518): nudix hydrolase 21 [K14397]
102246151: cleavage and polyadenylation specificity factor subunit 5 [K14397]
102241108: cleavage and polyadenylation specificity factor subunit 6 [K14398]
CPSF7 (102257629): cleavage and polyadenylation specific factor 7 [K14398]
CPSF6 (102258940): cleavage and polyadenylation specific factor 6 [K14398]
102240760: polyribonucleotide 5'-hydroxyl-kinase Clp1 [K14399; EC 2.7.1.78]
CLP1 (102247153): cleavage and polyadenylation factor I subunit 1 [K14399; EC 2.7.1.78]
102259861: pre-mRNA cleavage complex 2 protein Pcf11-like [K14400]
PCF11 (102263490): PCF11 cleavage and polyadenylation factor subunit [K14400]
CPSF1 (102239185): cleavage and polyadenylation specific factor 1 [K14401]
CPSF2 (102256303): cleavage and polyadenylation specific factor 2 [K14402]
CPSF3 (102247452): cleavage and polyadenylation specific factor 3 [K14403; EC 3.1.27.-]
CPSF4 (102239941): cleavage and polyadenylation specific factor 4 [K14404]
CPSF4L (102242119): cleavage and polyadenylation specific factor 4 like [K14404]
FIP1L1 (102263042): factor interacting with PAPOLA and CPSF1 [K14405]
CSTF1 (102240289): cleavage stimulation factor subunit 1 [K14406]
102248774: cleavage stimulation factor subunit 1 [K14406]
CSTF2 (102252322): cleavage stimulation factor subunit 2 [K14407]
CSTF2T (102254131): cleavage stimulation factor subunit 2 tau variant [K14407]
102262249: cleavage stimulation factor subunit 2 tau variant-like [K14407]
CSTF3 (102251398): cleavage stimulation factor subunit 3 [K14408]
SMG7 (102253157): SMG7, nonsense mediated mRNA decay factor [K14409]
MSI1 (102241312): musashi RNA binding protein 1 [K14411]
MSI2 (102242368): musashi RNA binding protein 2 [K14411]
DAZAP1 (102243453): DAZ associated protein 1 [K14411]
HBS1L (102251855): HBS1 like translational GTPase [K14416]
WDR82 (102249598): WD repeat domain 82 [K14962]
WDR33 (102247893): WD repeat domain 33 [K15542]
SSU72 (102240937): SSU72 homolog, RNA polymerase II CTD phosphatase [K15544; EC 3.1.3.16]
102248276: RNA polymerase II subunit A C-terminal domain phosphatase SSU72 [K15544; EC 3.1.3.16]
102254690: RNA polymerase II subunit A C-terminal domain phosphatase SSU72 [K15544; EC 3.1.3.16]
102261660: RNA polymerase II subunit A C-terminal domain phosphatase SSU72 [K15544; EC 3.1.3.16]
102261904: RNA polymerase II subunit A C-terminal domain phosphatase SSU72 [K15544; EC 3.1.3.16]
DDX19B (102251681): DEAD-box helicase 19B [K18655; EC 5.6.2.7]
DDX19A (102252170): ATP-dependent RNA helicase DDX19A [K18655; EC 5.6.2.7]
102255727: ATP-dependent RNA helicase DDX19A [K18655; EC 5.6.2.7]
102245509: nucleoporin GLE1 [K18723]
GLE1 (102251471): GLE1, RNA export mediator [K18723]
TARDBP (102240030): TAR DNA binding protein [K23600]
